Organism: Acer truncatum
Source: MapMan bin assignment (PLAZA 5.0)

Genes assigned to this bin (1):
- Atru.BG.25.p

MapMan bin: Cell cycle organisation > cell cycle control > cyclin-dependent regulation > cyclin-dependent protein kinase complex > catalytic component CDKF
Identifier: 13.1.1.2.6
Parent bin: Cell cycle organisation > cell cycle control > cyclin-dependent regulation > cyclin-dependent protein kinase complex
